Pathway: Chloroalkane and chloroalkene degradation - Vibrio pomeroyi YSX02
KEGG pathway vpx00625
Organism: Vibrio pomeroyi YSX02
Genes are placed on KEGG's reference pathway by orthology. The organism may not use every step.
Only part of this genome's gene assignments is listed here.
Class: Metabolism > Xenobiotics biodegradation and metabolism

Reactions:
  trans-3-Chloro-2-propene-1-ol => trans-3-Chloroallyl aldehyde. trans-3-Chloro-2-propene-1-ol + NAD+ <=> trans-3-Chloroallyl aldehyde + NADH + H+ (R05233, EC 1.1.1.1). Catalysed by acetaldehyde dehydrogenase / alcohol dehydrogenase: adhE (L0992_11160).
  cis-3-Chloro-2-propene-1-ol => cis-3-Chloroallyl aldehyde. cis-3-Chloro-2-propene-1-ol + NAD+ <=> cis-3-Chloroallyl aldehyde + NADH + H+ (R05234, EC 1.1.1.1). Catalysed by acetaldehyde dehydrogenase / alcohol dehydrogenase: adhE.
